# Lipid metabolism > fatty acid biosynthesis > acetyl-CoA generation > plastidial pyruvate dehydrogenase complex > E1 pyruvate dehydrogenase subcomplex > subunit beta

Organism: Medicago truncatula
Source: MapMan bin assignment (PLAZA 5.0)

Genes assigned to this bin (1):
- Medtr3g076630

Identifier: 5.1.2.2.1.2
Parent bin: Lipid metabolism > fatty acid biosynthesis > acetyl-CoA generation > plastidial pyruvate dehydrogenase complex > E1 pyruvate dehydrogenase subcomplex
